Type IVB secretion/DNA transfer system in Candidatus Comchoanobacter bicostacola Comchoano-1

Genome GCF_024172705.1 (Gammaproteobacteria); 6 of 7 orthologous groups present.

- DotC, Type IVB secretion/DNA transfer system protein DotC/TraI (COG6034): MMH89_RS04190 (WP_258568195.1, 251 aa)
- DotD, Type IVB secretion/DNA transfer system protein DotD (COG6035): MMH89_RS04185 (WP_258568194.1, 168 aa)
- DotE, Type IVB secretion/DNA transfer system protein DotE/IcmC (COG6036): MMH89_RS04105 (WP_258568179.1, 139 aa), MMH89_RS04110 (WP_258568180.1, 138 aa), MMH89_RS04115 (WP_258568181.1, 135 aa), MMH89_RS04120 (WP_258568182.1, 195 aa)
- DotF, Type IVB secretion/DNA transfer system protein DotF/IcmG (COG6037): MMH89_RS04125 (WP_258568183.1, 232 aa)
- DotH, Type IVB secretion/DNA transfer system protein DotH/IcmK, contains pentapeptide repeats (COG6038): MMH89_RS04135 (WP_258568185.1, 299 aa)
- DotN, Type IVB secretion/DNA transfer system protein DotN/IcmJ (COG6039): MMH89_RS04100 (WP_258568178.1, 206 aa)
Not found in this genome: DotG (COG1357)
